Glycerophospholipid metabolism in Holospora obtusa F1
Subsystem of EMBL GEMs Holospora obtusa F1, a genome-scale metabolic model of Holospora obtusa F1. It holds 115 reactions and 7 genes.
The model file names no subsystems; reactions are grouped by the subsystem or pathway that their identifiers have in BiGG, VMH, KEGG or MetaCyc, so a group may be only a fragment of its pathway.

1. 2-acyl-glycerophospho-glycerol acyltransferase (n-C16:0)
   2-Acyl-sn-glycero-3-phosphoglycerol (n-C16:0) + ATP + Hexadecanoate (n-C16:0) → AMP + Phosphatidylglycerol (dihexadecanoyl, n-C16:0) + Diphosphate  (cytosol)

2. Acyl-(acyl carrier protein):phosphate acyltransferase (C12:0)
   Dodecanoyl-ACP (n-C12:0ACP) + H+ + Phosphate → Acyl carrier protein + Dodecanoly-phosphate (n-C12:0)  (cytosol)
   Genes: WP_021827891.1

3. Acyl-phosphate:glycerol-3-phosphate acyltransferase (C12:0)
   Dodecanoly-phosphate (n-C12:0) + Glycerol 3-phosphate → 1-dodecanoyl-sn-glycerol 3-phosphate + H+ + Phosphate  (cytosol)
   Genes: WP_084024601.1

4. 1-tetradecanoyl-sn-glycerol 3-phosphate O-acyltransferase (n-C12:0), EC 2.3.1.51
   1-dodecanoyl-sn-glycerol 3-phosphate + Dodecanoyl-ACP (n-C12:0ACP) → Acyl carrier protein + 1,2-didodecanoyl-sn-glycerol 3-phosphate  (cytosol)
   Genes: WP_021827923.1

5. CDP-diacylglycerol synthetase (n-C12:0), EC 2.7.7.41
   CTP + H+ + 1,2-didodecanoyl-sn-glycerol 3-phosphate → CDP-1,2-didodecanoylglycerol + Diphosphate  (cytosol)
   Genes: WP_024161267.1

6. Phosphatidylglycerol synthase (n-C12:0), EC 2.7.8.5
   CDP-1,2-didodecanoylglycerol + Glycerol 3-phosphate → CMP + H+ + Phosphatidylglycerophosphate (didodecanoyl, n-C12:0)  (cytosol)
   Genes: WP_021827200.1

7. Phosphatidylserine syntase (n-C12:0), EC 2.7.8.8
   CDP-1,2-didodecanoylglycerol + L-Serine → CMP + H+ + Phosphatidylserine (didodecanoyl, n-C12:0)  (cytosol)

8. Phosphatidylserine decarboxylase (n-C12:0), EC 4.1.1.65
   H+ + Phosphatidylserine (didodecanoyl, n-C12:0) → CO2 + Phosphatidylethanolamine (didodecanoyl, n-C12:0)  (cytosol)
   Genes: WP_024161220.1

9. Acyl-(acyl carrier protein):phosphate acyltransferase (C14:0)
   H+ + Myristoyl-ACP (n-C14:0ACP) + Phosphate → Acyl carrier protein + Tetradecanoyl-phosphate (n-C14:0)  (cytosol)
   Genes: WP_021827891.1

10. Acyl-phosphate:glycerol-3-phosphate acyltransferase (C14:0)
   Glycerol 3-phosphate + Tetradecanoyl-phosphate (n-C14:0) → 1-tetradecanoyl-sn-glycerol 3-phosphate + H+ + Phosphate  (cytosol)
   Genes: WP_084024601.1

11. 1-tetradecanoyl-sn-glycerol 3-phosphate O-acyltransferase (n-C14:0), EC 2.3.1.51
   1-tetradecanoyl-sn-glycerol 3-phosphate + Myristoyl-ACP (n-C14:0ACP) → Acyl carrier protein + 1,2-ditetradecanoyl-sn-glycerol 3-phosphate  (cytosol)
   Genes: WP_021827923.1

12. CDP-diacylglycerol synthetase (n-C14:0), EC 2.7.7.41
   CTP + H+ + 1,2-ditetradecanoyl-sn-glycerol 3-phosphate → CDP-1,2-ditetradecanoylglycerol + Diphosphate  (cytosol)
   Genes: WP_024161267.1

13. Phosphatidylglycerol synthase (n-C14:0)
   CDP-1,2-ditetradecanoylglycerol + Glycerol 3-phosphate → CMP + H+ + Phosphatidylglycerophosphate (ditetradecanoyl, n-C14:0)  (cytosol)
   Genes: WP_021827200.1

14. Phosphatidylserine syntase (n-C14:0)
   CDP-1,2-ditetradecanoylglycerol + L-Serine → CMP + H+ + Phosphatidylserine (ditetradecanoyl, n-C14:0)  (cytosol)

15. Phosphatidylserine decarboxylase (n-C14:0)
   H+ + Phosphatidylserine (ditetradecanoyl, n-C14:0) → CO2 + Phosphatidylethanolamine (ditetradecanoyl, n-C14:0)  (cytosol)
   Genes: WP_024161220.1

16. Acyl-(acyl carrier protein):phosphate acyltransferase (C14:1)
   H+ + Phosphate + Cis-tetradec-7-enoyl-[acyl-carrier protein] (n-C14:1) → Acyl carrier protein + Tetradecanoyl-phosphate (n-C14:1)  (cytosol)
   Genes: WP_021827891.1

17. Acyl-phosphate:glycerol-3-phosphate acyltransferase (C14:1)
   Glycerol 3-phosphate + Tetradecanoyl-phosphate (n-C14:1) → 1-tetradec-7-enoyl-sn-glycerol 3-phosphate + H+ + Phosphate  (cytosol)
   Genes: WP_084024601.1

18. 1-tetradec-7-enoyl-sn-glycerol 3-phosphate O-acyltransferase (n-C14:1), EC 2.3.1.51
   1-tetradec-7-enoyl-sn-glycerol 3-phosphate + Cis-tetradec-7-enoyl-[acyl-carrier protein] (n-C14:1) → Acyl carrier protein + 1,2-ditetradec-7-enoyl-sn-glycerol 3-phosphate  (cytosol)
   Genes: WP_021827923.1

19. CDP-diacylglycerol synthetase (n-C14:1), EC 2.7.7.41
   CTP + H+ + 1,2-ditetradec-7-enoyl-sn-glycerol 3-phosphate → CDP-1,2-ditetradec-7-enoylglycerol + Diphosphate  (cytosol)
   Genes: WP_024161267.1

20. Phosphatidylglycerol synthase (n-C14:1)
   CDP-1,2-ditetradec-7-enoylglycerol + Glycerol 3-phosphate → CMP + H+ + Phosphatidylglycerophosphate (ditetradec-7-enoyl, n-C14:1)  (cytosol)
   Genes: WP_021827200.1

21. Phosphatidylglycerol phosphate phosphatase (n-C14:1)
   H2O + Phosphatidylglycerophosphate (ditetradec-7-enoyl, n-C14:1) → Phosphatidylglycerol (ditetradec-7-enoyl, n-C14:1) + Phosphate  (cytosol)

22. Phosphatidylserine syntase (n-C14:1)
   CDP-1,2-ditetradec-7-enoylglycerol + L-Serine → CMP + H+ + Phosphatidylserine (ditetradec-7-enoyl, n-C14:1)  (cytosol)

23. Phosphatidylserine decarboxylase (n-C14:1)
   H+ + Phosphatidylserine (ditetradec-7-enoyl, n-C14:1) → CO2 + Phosphatidylethanolamine (ditetradec-7-enoyl, n-C14:1)  (cytosol)
   Genes: WP_024161220.1

24. Acyl-(acyl carrier protein):phosphate acyltransferase (C16:0)
   H+ + Palmitoyl-ACP (n-C16:0ACP) + Phosphate → Acyl carrier protein + Hexadecanoyl-phosphate (n-C16:0)  (cytosol)
   Genes: WP_021827891.1

25. Acyl-phosphate:glycerol-3-phosphate acyltransferase (C16:0)
   Glycerol 3-phosphate + Hexadecanoyl-phosphate (n-C16:0) → 1-hexadecanoyl-sn-glycerol 3-phosphate + H+ + Phosphate  (cytosol)
   Genes: WP_084024601.1

26. 1-hexadecanoyl-sn-glycerol 3-phosphate O-acyltransferase (n-C16:0), EC 2.3.1.51
   1-hexadecanoyl-sn-glycerol 3-phosphate + Palmitoyl-ACP (n-C16:0ACP) → Acyl carrier protein + 1,2-dihexadecanoyl-sn-glycerol 3-phosphate  (cytosol)
   Genes: WP_021827923.1

27. CDP-diacylglycerol synthetase (n-C16:0), EC 2.7.7.41
   CTP + H+ + 1,2-dihexadecanoyl-sn-glycerol 3-phosphate → CDP-1,2-dihexadecanoylglycerol + Diphosphate  (cytosol)
   Genes: WP_024161267.1

28. Phosphatidylglycerol synthase (n-C16:0), EC 2.7.8.5
   CDP-1,2-dihexadecanoylglycerol + Glycerol 3-phosphate → CMP + H+ + Phosphatidylglycerophosphate (dihexadecanoyl, n-C16:0)  (cytosol)
   Genes: WP_021827200.1

29. Phosphatidylserine syntase (n-C16:0), EC 2.7.8.8
   CDP-1,2-dihexadecanoylglycerol + L-Serine → CMP + H+ + Phosphatidylserine (dihexadecanoyl, n-C16:0)  (cytosol)
   Genes: WP_021827774.1

30. Phosphatidylserine decarboxylase (n-C16:0), EC 4.1.1.65
   H+ + Phosphatidylserine (dihexadecanoyl, n-C16:0) → CO2 + Phosphatidylethanolamine (dihexadecanoyl, n-C16:0)  (cytosol)
   Genes: WP_024161220.1

31. Acyl-(acyl carrier protein):phosphate acyltransferase (C16:1)
   H+ + Cis-hexadec-9-enoyl-[acyl-carrier protein] (n-C16:1) + Phosphate → Acyl carrier protein + Hexadecanoyl-phosphate (n-C16:1)  (cytosol)
   Genes: WP_021827891.1

32. Acyl-phosphate:glycerol-3-phosphate acyltransferase (C16:1)
   Glycerol 3-phosphate + Hexadecanoyl-phosphate (n-C16:1) → 1-hexadec-9-enoyl-sn-glycerol 3-phosphate + H+ + Phosphate  (cytosol)
   Genes: WP_084024601.1

33. 1-hexadec-7-enoyl-sn-glycerol 3-phosphate O-acyltransferase (n-C16:1), EC 2.3.1.51
   1-hexadec-9-enoyl-sn-glycerol 3-phosphate + Cis-hexadec-9-enoyl-[acyl-carrier protein] (n-C16:1) → Acyl carrier protein + 1,2-dihexadec-9-enoyl-sn-glycerol 3-phosphate  (cytosol)
   Genes: WP_021827923.1

34. CDP-diacylglycerol synthetase (n-C16:1), EC 2.7.7.41
   CTP + H+ + 1,2-dihexadec-9-enoyl-sn-glycerol 3-phosphate → CDP-1,2-dihexadec-9-enoylglycerol + Diphosphate  (cytosol)
   Genes: WP_024161267.1

35. Phosphatidylglycerol synthase (n-C16:1), EC 2.7.8.5
   CDP-1,2-dihexadec-9-enoylglycerol + Glycerol 3-phosphate → CMP + H+ + Phosphatidylglycerophosphate (dihexadec-9-enoyl, n-C16:1)  (cytosol)
   Genes: WP_021827200.1

36. Phosphatidylglycerol phosphate phosphatase (n-C16:1), EC 3.1.3.27
   H2O + Phosphatidylglycerophosphate (dihexadec-9-enoyl, n-C16:1) → Phosphatidylglycerol (dihexadec-9-enoyl, n-C16:1) + Phosphate  (cytosol)

37. Phosphatidylserine syntase (n-C16:1), EC 2.7.8.8
   CDP-1,2-dihexadec-9-enoylglycerol + L-Serine → CMP + H+ + Phosphatidylserine (dihexadec-9-enoyl, n-C16:1)  (cytosol)

38. Phosphatidylserine decarboxylase (n-C16:1), EC 4.1.1.65
   H+ + Phosphatidylserine (dihexadec-9-enoyl, n-C16:1) → CO2 + Phosphatidylethanolamine (dihexadec-9enoyl, n-C16:1)  (cytosol)
   Genes: WP_024161220.1

39. Acyl-(acyl carrier protein):phosphate acyltransferase (C18:0)
   H+ + Octadecanoyl-ACP (n-C18:0ACP) + Phosphate → Acyl carrier protein + Octadecanoyl-phosphate (n-C18:0)  (cytosol)
   Genes: WP_021827891.1

40. Acyl-phosphate:glycerol-3-phosphate acyltransferase (C18:0)
   Glycerol 3-phosphate + Octadecanoyl-phosphate (n-C18:0) → 1-octadecanoyl-sn-glycerol 3-phosphate + H+ + Phosphate  (cytosol)
   Genes: WP_084024601.1

41. 1-octadecanoyl-sn-glycerol 3-phosphate O-acyltransferase (n-C18:0), EC 2.3.1.51
   1-octadecanoyl-sn-glycerol 3-phosphate + Octadecanoyl-ACP (n-C18:0ACP) → Acyl carrier protein + 1,2-dioctadecanoyl-sn-glycerol 3-phosphate  (cytosol)
   Genes: WP_021827923.1

42. CDP-diacylglycerol synthetase (n-C18:0), EC 2.7.7.41
   CTP + H+ + 1,2-dioctadecanoyl-sn-glycerol 3-phosphate → CDP-1,2-dioctadecanoylglycerol + Diphosphate  (cytosol)
   Genes: WP_024161267.1

43. Phosphatidylglycerol synthase (n-C18:0), EC 2.7.8.5
   CDP-1,2-dioctadecanoylglycerol + Glycerol 3-phosphate → CMP + H+ + Phosphatidylglycerophosphate (dioctadecanoyl, n-C18:0)  (cytosol)
   Genes: WP_021827200.1

44. Phosphatidylserine syntase (n-C18:0), EC 2.7.8.8
   CDP-1,2-dioctadecanoylglycerol + L-Serine → CMP + H+ + Phosphatidylserine (dioctadecanoyl, n-C18:0)  (cytosol)
   Genes: WP_021827774.1

45. Phosphatidylserine decarboxylase (n-C18:0), EC 4.1.1.65
   H+ + Phosphatidylserine (dioctadecanoyl, n-C18:0) → CO2 + Phosphatidylethanolamine (dioctadecanoyl, n-C18:0)  (cytosol)
   Genes: WP_024161220.1

46. Acyl-(acyl carrier protein):phosphate acyltransferase (C18:1)
   H+ + Cis-octadec-11-enoyl-[acyl-carrier protein] (n-C18:1) + Phosphate → Acyl carrier protein + Octadecanoyl-phosphate (n-C18:1)  (cytosol)
   Genes: WP_021827891.1

47. Acyl-phosphate:glycerol-3-phosphate acyltransferase (C18:1)
   Glycerol 3-phosphate + Octadecanoyl-phosphate (n-C18:1) → 1-octadec-11-enoyl-sn-glycerol 3-phosphate + H+ + Phosphate  (cytosol)
   Genes: WP_084024601.1

48. 1-octadec-7-enoyl-sn-glycerol 3-phosphate O-acyltransferase (n-C18:1), EC 2.3.1.51
   1-octadec-11-enoyl-sn-glycerol 3-phosphate + Cis-octadec-11-enoyl-[acyl-carrier protein] (n-C18:1) → Acyl carrier protein + 1,2-dioctadec-11-enoyl-sn-glycerol 3-phosphate  (cytosol)
   Genes: WP_021827923.1

49. CDP-diacylglycerol synthetase (n-C18:1), EC 2.7.7.41
   CTP + H+ + 1,2-dioctadec-11-enoyl-sn-glycerol 3-phosphate → CDP-1,2-dioctadec-11-enoylglycerol + Diphosphate  (cytosol)
   Genes: WP_024161267.1

50. Phosphatidylglycerol synthase (n-C18:1), EC 2.7.8.5
   CDP-1,2-dioctadec-11-enoylglycerol + Glycerol 3-phosphate → CMP + H+ + Phosphatidylglycerophosphate (dioctadec-11-enoyl, n-C18:1)  (cytosol)
   Genes: WP_021827200.1

51. Phosphatidylglycerol phosphate phosphatase (n-C18:1), EC 3.1.3.27
   H2O + Phosphatidylglycerophosphate (dioctadec-11-enoyl, n-C18:1) → Phosphatidylglycerol (dioctadec-11-enoyl, n-C18:1) + Phosphate  (cytosol)

52. Phosphatidylserine syntase (n-C18:1), EC 2.7.8.8
   CDP-1,2-dioctadec-11-enoylglycerol + L-Serine → CMP + H+ + Phosphatidylserine (dioctadec-11-enoyl, n-C18:1)  (cytosol)

53. Phosphatidylserine decarboxylase (n-C18:1), EC 4.1.1.65
   H+ + Phosphatidylserine (dioctadec-11-enoyl, n-C18:1) → CO2 + Phosphatidylethanolamine (dioctadec-11-enoyl, n-C18:1)  (cytosol)
   Genes: WP_024161220.1

54. Diacylglycerol kinase (n-C14:1)
   1,2-Diacyl-sn-glycerol (ditetradec-7-enoyl, n-C14:1) + ATP → ADP + H+ + 1,2-ditetradec-7-enoyl-sn-glycerol 3-phosphate  (cytosol)

55. Diacylglycerol kinase (n-C16:1)
   1,2-Diacyl-sn-glycerol (dihexadec-9-enoyl, n-C16:1) + ATP → ADP + H+ + 1,2-dihexadec-9-enoyl-sn-glycerol 3-phosphate  (cytosol)

56. Diacylglycerol kinase (n-C18:1)
   1,2-Diacyl-sn-glycerol (dioctadec-11-enoyl, n-C18:1) + ATP → ADP + H+ + 1,2-dioctadec-11-enoyl-sn-glycerol 3-phosphate  (cytosol)

57. Lysophospholipase L2 (2-acylglycerophosphotidate, n-C16:1)
   2-hexadec-9-enoyl-sn-glycerol 3-phosphate + H2O → Glycerol 3-phosphate + 2 H+ + Hexadecenoate (n-C16:1)  (cytosol)

58. Glycerol-3-phosphate acyltransferase (C12:0), EC 2.3.1.15
   Dodecanoyl-ACP (n-C12:0ACP) + Glycerol 3-phosphate → 1-dodecanoyl-sn-glycerol 3-phosphate + Acyl carrier protein  (cytosol)
   Genes: WP_021827891.1

59. Glycerol-3-phosphate acyltransferase (C14:0), EC 2.3.1.15
   Glycerol 3-phosphate + Myristoyl-ACP (n-C14:0ACP) → 1-tetradecanoyl-sn-glycerol 3-phosphate + Acyl carrier protein  (cytosol)
   Genes: WP_021827891.1

60. Glycerol-3-phosphate acyltransferase (C16:0), EC 2.3.1.15
   Glycerol 3-phosphate + Palmitoyl-ACP (n-C16:0ACP) → 1-hexadecanoyl-sn-glycerol 3-phosphate + Acyl carrier protein  (cytosol)
   Genes: WP_021827891.1 or WP_084024601.1

61. Glycerol-3-phosphate acyltransferase (C16:1), EC 2.3.1.15
   Glycerol 3-phosphate + Cis-hexadec-9-enoyl-[acyl-carrier protein] (n-C16:1) → 1-hexadec-9-enoyl-sn-glycerol 3-phosphate + Acyl carrier protein  (cytosol)
   Genes: WP_021827891.1 or WP_084024601.1

62. Glycerol-3-phosphate acyltransferase (C18:0), EC 2.3.1.15
   Glycerol 3-phosphate + Octadecanoyl-ACP (n-C18:0ACP) → 1-octadecanoyl-sn-glycerol 3-phosphate + Acyl carrier protein  (cytosol)
   Genes: WP_021827891.1 or WP_084024601.1

63. Glycerol-3-phosphate acyltransferase (C18:1), EC 2.3.1.15
   Glycerol 3-phosphate + Cis-octadec-11-enoyl-[acyl-carrier protein] (n-C18:1) → 1-octadec-11-enoyl-sn-glycerol 3-phosphate + Acyl carrier protein  (cytosol)
   Genes: WP_021827891.1 or WP_084024601.1

64. Lysophospholipase L2 (2-acylglycerophosphotidate, n-C18:1)
   2-octadec-11-enoyl-sn-glycerol 3-phosphate + H2O → Glycerol 3-phosphate + 2 H+ + Octadecenoate (n-C18:1)  (cytosol)

65. Lysophospholipase L2 (2-acylglycerophosphoethanolamine, n-C14:1)
   2-Acyl-sn-glycero-3-phosphoethanolamine (n-C14:1) + H2O → Sn-Glycero-3-phosphoethanolamine + H+ + Tetradecenoate (n-C14:1)  (cytosol)

66. Glycerophosphodiester phosphodiesterase (Glycerophosphoethanolamine), EC 3.1.4.46
   Sn-Glycero-3-phosphoethanolamine + H2O → Ethanolamine + Glycerol 3-phosphate + H+  (cytosol)

67. Lysophospholipase L2 (2-acylglycerophosphoglycerol, n-C12:0)
   2-Acyl-sn-glycero-3-phosphoglycerol (n-C12:0) + H2O → Dodecanoate (n-C12:0) + Glycerophosphoglycerol + H+  (cytosol)

68. 2-acyl-glycerophospho-glycerol acyltransferase (n-C12:0)
   2-Acyl-sn-glycero-3-phosphoglycerol (n-C12:0) + ATP + Dodecanoate (n-C12:0) → AMP + Phosphatidylglycerol (didodecanoyl, n-C12:0) + Diphosphate  (cytosol)

69. Glycerophosphodiester phosphodiesterase (Glycerophosphoglycerol), EC 3.1.4.46
   Glycerophosphoglycerol + H2O → Glycerol + Glycerol 3-phosphate + H+  (cytosol)

70. Lysophospholipase L2 (2-acylglycerophosphoglycerol, n-C14:0)
   2-Acyl-sn-glycero-3-phosphoglycerol (n-C14:0) + H2O → Glycerophosphoglycerol + H+ + Tetradecanoate (n-C14:0)  (cytosol)

71. 2-acyl-glycerophospho-glycerol acyltransferase (n-C14:0)
   2-Acyl-sn-glycero-3-phosphoglycerol (n-C14:0) + ATP + Tetradecanoate (n-C14:0) → AMP + Phosphatidylglycerol (ditetradecanoyl, n-C14:0) + Diphosphate  (cytosol)

72. Lysophospholipase L2 (2-acylglycerophosphoglycerol, n-C18:0)
   2-Acyl-sn-glycero-3-phosphoglycerol (n-C18:0) + H2O → Glycerophosphoglycerol + H+ + Octadecanoate (n-C18:0)  (cytosol)

73. 2-acyl-glycerophospho-glycerol acyltransferase (n-C18:0)
   2-Acyl-sn-glycero-3-phosphoglycerol (n-C18:0) + ATP + Octadecanoate (n-C18:0) → AMP + Phosphatidylglycerol (dioctadecanoyl, n-C18:0) + Diphosphate  (cytosol)

74. Phosphatidylglycerol phosphate phosphatase (periplasm, n-C14:0), EC 3.1.3.27
   H2O + Phosphatidylglycerophosphate (didodecanoyl, n-C12:0) → Phosphatidylglycerol (didodecanoyl, n-C12:0) + Phosphate  (periplasm)

75. Phospholipase A1 (phosphatidylglycerol, n-C12:0) (periplasm)
   H2O + Phosphatidylglycerol (didodecanoyl, n-C12:0) → 2-Acyl-sn-glycero-3-phosphoglycerol (n-C12:0) + Dodecanoate (n-C12:0) + H+  (periplasm)

76. Phosphatidylglycerol phosphate phosphatase (periplasm, n-C14:0)
   H2O + Phosphatidylglycerophosphate (ditetradecanoyl, n-C14:0) → Phosphatidylglycerol (ditetradecanoyl, n-C14:0) + Phosphate  (periplasm)

77. Phospholipase A1 (phosphatidylglycerol, n-C14:0) (periplasm)
   H2O + Phosphatidylglycerol (ditetradecanoyl, n-C14:0) → 2-Acyl-sn-glycero-3-phosphoglycerol (n-C14:0) + H+ + Tetradecanoate (n-C14:0)  (periplasm)

78. Phosphatidylglycerol phosphate phosphatase (periplasm, n-C14:1)
   H2O + Phosphatidylglycerophosphate (ditetradec-7-enoyl, n-C14:1) → Phosphatidylglycerol (ditetradec-7-enoyl, n-C14:1) + Phosphate  (periplasm)

79. Cardiolipin synthase (periplasmic, n-C14:1)
   2 Phosphatidylglycerol (ditetradec-7-enoyl, n-C14:1) ⇌ Cardiolipin (tetratetradec-7-enoyl, n-C14:1) + Glycerol  (periplasm)

80. Cardiolipin hydrolase (periplasm, n-C14:1)
   Cardiolipin (tetratetradec-7-enoyl, n-C14:1) + H2O → H+ + 1,2-ditetradec-7-enoyl-sn-glycerol 3-phosphate + Phosphatidylglycerol (ditetradec-7-enoyl, n-C14:1)  (periplasm)

81. Phosphatidate phosphatase (periplasmic, n-C14:1)
   H2O + 1,2-ditetradec-7-enoyl-sn-glycerol 3-phosphate → 1,2-Diacyl-sn-glycerol (ditetradec-7-enoyl, n-C14:1) + Phosphate  (periplasm)

82. Phospholipase A2 (phosphatidate, n-C14:1) (periplasm), EC 3.1.1.4
   H2O + 1,2-ditetradec-7-enoyl-sn-glycerol 3-phosphate → 1-tetradec-7-enoyl-sn-glycerol 3-phosphate + H+ + Tetradecenoate (n-C14:1)  (periplasm)

83. Lysophospholipase L1 (2-acylglycerophosphotidate, n-C14:1) (periplasm), EC 3.1.1.5
   1-tetradec-7-enoyl-sn-glycerol 3-phosphate + H2O → Glycerol 3-phosphate + H+ + Tetradecenoate (n-C14:1)  (periplasm)

84. Cardiolipin synthase (periplasmic, n-C16:0)
   2 Phosphatidylglycerol (dihexadecanoyl, n-C16:0) ⇌ Cardiolipin (tetrahexadecanoyl, n-C16:0) + Glycerol  (periplasm)

85. Cardiolipin hydrolase (periplasm, n-C16:0)
   Cardiolipin (tetrahexadecanoyl, n-C16:0) + H2O → H+ + 1,2-dihexadecanoyl-sn-glycerol 3-phosphate + Phosphatidylglycerol (dihexadecanoyl, n-C16:0)  (periplasm)

86. Phospholipase A2 (phosphatidate, n-C16:0) (periplasm), EC 3.1.1.4
   H2O + 1,2-dihexadecanoyl-sn-glycerol 3-phosphate → 1-hexadecanoyl-sn-glycerol 3-phosphate + H+ + Hexadecanoate (n-C16:0)  (periplasm)

87. Lysophospholipase L1 (2-acylglycerophosphotidate, n-C16:0) (periplasm), EC 3.1.1.5
   1-hexadecanoyl-sn-glycerol 3-phosphate + H2O → Glycerol 3-phosphate + H+ + Hexadecanoate (n-C16:0)  (periplasm)

88. Phospholipase A1 (phosphatidylglycerol, n-C16:0) (periplasm)
   H2O + Phosphatidylglycerol (dihexadecanoyl, n-C16:0) → 2-Acyl-sn-glycero-3-phosphoglycerol (n-C16:0) + H+ + Hexadecanoate (n-C16:0)  (periplasm)

89. Cardiolipin synthase (periplasmic, n-C16:1)
   2 Phosphatidylglycerol (dihexadec-9-enoyl, n-C16:1) ⇌ Cardiolipin (tetrahexadec-9-enoyl, n-C16:1) + Glycerol  (periplasm)

90. Cardiolipin hydrolase (periplasm, n-C16:1)
   Cardiolipin (tetrahexadec-9-enoyl, n-C16:1) + H2O → H+ + 1,2-dihexadec-9-enoyl-sn-glycerol 3-phosphate + Phosphatidylglycerol (dihexadec-9-enoyl, n-C16:1)  (periplasm)

91. Phosphatidate phosphatase (periplasmic, n-C16:1)
   H2O + 1,2-dihexadec-9-enoyl-sn-glycerol 3-phosphate → 1,2-Diacyl-sn-glycerol (dihexadec-9-enoyl, n-C16:1) + Phosphate  (periplasm)

92. Phospholipase A1 (phosphatidate, n-C16:1) (periplasm)
   H2O + 1,2-dihexadec-9-enoyl-sn-glycerol 3-phosphate → 2-hexadec-9-enoyl-sn-glycerol 3-phosphate + Hexadecenoate (n-C16:1)  (periplasm)

93. Cardiolipin synthase (periplasmic, n-C18:1)
   2 Phosphatidylglycerol (dioctadec-11-enoyl, n-C18:1) ⇌ Cardiolipin (tetraoctadec-11-enoyl, n-C18:1) + Glycerol  (periplasm)

94. Cardiolipin hydrolase (periplasm, n-C18:1)
   Cardiolipin (tetraoctadec-11-enoyl, n-C18:1) + H2O → H+ + 1,2-dioctadec-11-enoyl-sn-glycerol 3-phosphate + Phosphatidylglycerol (dioctadec-11-enoyl, n-C18:1)  (periplasm)

95. Phosphatidate phosphatase (periplasmic, n-C18:1)
   H2O + 1,2-dioctadec-11-enoyl-sn-glycerol 3-phosphate → 1,2-Diacyl-sn-glycerol (dioctadec-11-enoyl, n-C18:1) + Phosphate  (periplasm)

96. Phospholipase A1 (phosphatidate, n-C18:1) (periplasm)
   H2O + 1,2-dioctadec-11-enoyl-sn-glycerol 3-phosphate → 2-octadec-11-enoyl-sn-glycerol 3-phosphate + Octadecenoate (n-C18:1)  (periplasm)

97. Phosphatidylglycerol phosphate phosphatase (periplasm, n-C16:0), EC 3.1.3.27
   H2O + Phosphatidylglycerophosphate (dihexadecanoyl, n-C16:0) → Phosphatidylglycerol (dihexadecanoyl, n-C16:0) + Phosphate  (periplasm)

98. Phosphatidylglycerol phosphate phosphatase (periplasm, n-C16:1), EC 3.1.3.27
   H2O + Phosphatidylglycerophosphate (dihexadec-9-enoyl, n-C16:1) → Phosphatidylglycerol (dihexadec-9-enoyl, n-C16:1) + Phosphate  (periplasm)

99. Phosphatidylglycerol phosphate phosphatase (periplasm, n-C18:0), EC 3.1.3.27
   H2O + Phosphatidylglycerophosphate (dioctadecanoyl, n-C18:0) → Phosphatidylglycerol (dioctadecanoyl, n-C18:0) + Phosphate  (periplasm)

100. Phospholipase A1 (phosphatidylglycerol, n-C18:0) (periplasm)
   H2O + Phosphatidylglycerol (dioctadecanoyl, n-C18:0) → 2-Acyl-sn-glycero-3-phosphoglycerol (n-C18:0) + H+ + Octadecanoate (n-C18:0)  (periplasm)

101. Phosphatidylglycerol phosphate phosphatase (periplasm, n-C18:1), EC 3.1.3.27
   H2O + Phosphatidylglycerophosphate (dioctadec-11-enoyl, n-C18:1) → Phosphatidylglycerol (dioctadec-11-enoyl, n-C18:1) + Phosphate  (periplasm)

102. Phospholipase A1 (phosphatidylethanolamine, n-C14:1) (periplasm)
   H2O + Phosphatidylethanolamine (ditetradec-7-enoyl, n-C14:1) → 2-Acyl-sn-glycero-3-phosphoethanolamine (n-C14:1) + H+ + Tetradecenoate (n-C14:1)  (periplasm)

103. Phospholipase A2 (phosphatidate, n-C14:0) (periplasm), EC 3.1.1.4
   H2O + 1,2-ditetradecanoyl-sn-glycerol 3-phosphate → 1-tetradecanoyl-sn-glycerol 3-phosphate + H+ + Tetradecanoate (n-C14:0)  (periplasm)

104. Lysophospholipase L1 (2-acylglycerophosphotidate, n-C14:0) (periplasm), EC 3.1.1.5
   1-tetradecanoyl-sn-glycerol 3-phosphate + H2O → Glycerol 3-phosphate + H+ + Tetradecanoate (n-C14:0)  (periplasm)

105. Phospholipase A2 (phosphatidylethanolamine, n-C12:0) (periplasm)
   H2O + Phosphatidylethanolamine (didodecanoyl, n-C12:0) → 1-Acyl-sn-glycero-3-phosphoethanolamine (n-C12:0) + Dodecanoate (n-C12:0) + H+  (periplasm)

106. Lysophospholipase L1 (2-acylglycerophosphoethanolamine, n-C12:0) (periplasm)
   1-Acyl-sn-glycero-3-phosphoethanolamine (n-C12:0) + H2O → Dodecanoate (n-C12:0) + Sn-Glycero-3-phosphoethanolamine + H+  (periplasm)

107. Phospholipase A2 (phosphatidylethanolamine, n-C14:0) (periplasm)
   H2O + Phosphatidylethanolamine (ditetradecanoyl, n-C14:0) → 1-Acyl-sn-glycero-3-phosphoethanolamine (n-C14:0) + H+ + Tetradecanoate (n-C14:0)  (periplasm)

108. Lysophospholipase L1 (2-acylglycerophosphoethanolamine, n-C14:0) (periplasm)
   1-Acyl-sn-glycero-3-phosphoethanolamine (n-C14:0) + H2O → Sn-Glycero-3-phosphoethanolamine + H+ + Tetradecanoate (n-C14:0)  (periplasm)

109. Phospholipase A2 (phosphatidylethanolamine, n-C16:0) (periplasm)
   H2O + Phosphatidylethanolamine (dihexadecanoyl, n-C16:0) → 1-Acyl-sn-glycero-3-phosphoethanolamine (n-C16:0) + H+ + Hexadecanoate (n-C16:0)  (periplasm)

110. Lysophospholipase L1 (2-acylglycerophosphoethanolamine, n-C16:0) (periplasm)
   1-Acyl-sn-glycero-3-phosphoethanolamine (n-C16:0) + H2O → Sn-Glycero-3-phosphoethanolamine + H+ + Hexadecanoate (n-C16:0)  (periplasm)

111. Phospholipase A2 (phosphatidylethanolamine, n-C18:0) (periplasm)
   H2O + Phosphatidylethanolamine (dioctadecanoyl, n-C18:0) → 1-Acyl-sn-glycero-3-phosphoethanolamine (n-C18:0) + H+ + Octadecanoate (n-C18:0)  (periplasm)

112. Lysophospholipase L1 (2-acylglycerophosphoethanolamine, n-C18:0) (periplasm)
   1-Acyl-sn-glycero-3-phosphoethanolamine (n-C18:0) + H2O → Sn-Glycero-3-phosphoethanolamine + H+ + Octadecanoate (n-C18:0)  (periplasm)

113. Phospholipase A2 (phosphatidylethanolamine, n-C18:1) (periplasm)
   H2O + Phosphatidylethanolamine (dioctadec-11-enoyl, n-C18:1) → 1-Acyl-sn-glycero-3-phosphoethanolamine (n-C18:1) + H+ + Octadecenoate (n-C18:1)  (periplasm)

114. Lysophospholipase L1 (2-acylglycerophosphoethanolamine, n-C18:1) (periplasm)
   1-Acyl-sn-glycero-3-phosphoethanolamine (n-C18:1) + H2O → Sn-Glycero-3-phosphoethanolamine + H+ + Octadecenoate (n-C18:1)  (periplasm)

115. Sulfite reductase
   5 H+ + 3 Nicotinamide adenine dinucleotide - reduced + Sulfite → 3 H2O + Hydrogen sulfide + 3 Nicotinamide adenine dinucleotide  (cytosol)

Genes: WP_021827891.1, WP_021827923.1, WP_084024601.1, WP_024161267.1, WP_021827200.1, WP_024161220.1, WP_021827774.1